A KEGG organism pathway
Organism: Archaeoglobus veneficus (Prokaryotes > Archaea > Methanobacteriota > Archaeoglobus)
Genes are placed on KEGG's reference pathway by orthology. The organism may not use every step.

[Genes]
  Arcve_0215: Protoheme IX farnesyltransferase [K02257; EC 2.5.1.141]
  Arcve_2078: cytochrome c oxidase, subunit II, putative [K02275; EC 7.1.1.9]
  Arcve_0639: cytochrome bd ubiquinol oxidase subunit I [K00425; EC 7.1.1.7]
  Arcve_0640: cytochrome bd-type quinol oxidase, subunit 1 [K00425; EC 7.1.1.7]
  Arcve_0304: V-type ATP synthase alpha chain [K02117; EC 7.1.2.2, 7.2.2.1]
  Arcve_0305: V-type ATP synthase beta chain [K02118]
  Arcve_0302: V-type ATP synthase subunit C [K02119]
  Arcve_0306: V-type ATP synthase subunit D [K02120]
  Arcve_0301: V-type proton ATPase subunit E [K02121]
  Arcve_0303: V-type ATP synthase subunit F [K02122]
  Arcve_0296: ATP synthase H subunit [K02107]
  Arcve_0297: V-type ATPase 116 kDa subunit [K02123]
  Arcve_0298: ATP synthase subunit c [K02124]
  Arcve_0300: ATP synthase subunit c [K02124]
  Arcve_0929: Inorganic diphosphatase [K15986; EC 3.6.1.1]

This pathway is Oxidative phosphorylation - Archaeoglobus veneficus.
KEGG pathway ave00190
Class: Metabolism > Energy metabolism

[Modules complete in this genome]
  V/A-type ATPase, prokaryotes (M00159)
